Pathway: Chloroalkane and chloroalkene degradation - Rhizobium rhododendri
KEGG pathway rrho00625
Organism: Rhizobium rhododendri (Prokaryotes > Bacteria > Alphaproteobacteria > Rhizobium)
Derived from the reference map by orthology, which does not show that the pathway is active here.
Only part of this genome's gene assignments is listed here.
Class: Metabolism > Xenobiotics biodegradation and metabolism

Reactions:
  Formaldehyde => Formate. Formaldehyde + NAD+ + H2O <=> Formate + NADH + H+ (R00604, EC 1.2.1.46). Catalysed by glutathione-independent formaldehyde dehydrogenase: fdhA (PR018_18740).
  Chloroacetaldehyde => Chloroacetic acid. Chloroacetaldehyde + NAD+ + H2O <=> Chloroacetic acid + NADH + H+ (R05286, EC 1.2.1.3). Catalysed by aldehyde dehydrogenase (NAD+): PR018_23785, PR018_24540.
  Chloroacetic acid => Glycolate. Chloroacetic acid + H2O <=> Glycolate + Hydrochloric acid (R05287, EC 3.8.1.2). Catalysed by 2-haloacid dehalogenase: PR018_02440, PR018_19855, PR018_23805.
  trans-3-Chloro-2-propene-1-ol => trans-3-Chloroallyl aldehyde. trans-3-Chloro-2-propene-1-ol + NAD+ <=> trans-3-Chloroallyl aldehyde + NADH + H+ (R05233, EC 1.1.1.1). Catalysed by S-(hydroxymethyl)glutathione dehydrogenase / alcohol dehydrogenase: PR018_07080; alcohol dehydrogenase, propanol-preferring: adhP (PR018_26895).
  trans-3-Chloroallyl aldehyde => trans-3-Chloroacrylic acid. trans-3-Chloroallyl aldehyde + H2O <=> trans-3-Chloroacrylic acid + 2 H+ (R05237, EC 1.2.1.3). Catalysed by aldehyde dehydrogenase (NAD+): PR018_23785, PR018_24540.
  cis-3-Chloro-2-propene-1-ol => cis-3-Chloroallyl aldehyde. cis-3-Chloro-2-propene-1-ol + NAD+ <=> cis-3-Chloroallyl aldehyde + NADH + H+ (R05234, EC 1.1.1.1). Catalysed by S-(hydroxymethyl)glutathione dehydrogenase / alcohol dehydrogenase: PR018_07080; alcohol dehydrogenase, propanol-preferring: adhP.
  cis-3-Chloroallyl aldehyde => cis-3-Chloroacrylic acid. cis-3-Chloroallyl aldehyde + H2O <=> cis-3-Chloroacrylic acid + 2 H+ (R05238, EC 1.2.1.3). Catalysed by aldehyde dehydrogenase (NAD+): PR018_23785, PR018_24540.
